Organism: Mangrovicoccus algicola. Proteins placed by automatic annotation (unreviewed entries).

Member: glycine hydroxymethyltransferase (EC 2.1.2.1); D-alanine 2-hydroxymethyltransferase (EC 2.1.2.7). Genes: glyA (ICN82_16805, A0A8J6Z8I6)
  (6R)-5,10-methylene-5,6,7,8-tetrahydrofolate + glycine + H2O = (6S)-5,6,7,8-tetrahydrofolate + L-serine [RHEA:15481]
  (6R)-5,10-methylene-5,6,7,8-tetrahydrofolate + D-alanine + H2O = 2-methylserine + (6S)-5,6,7,8-tetrahydrofolate [RHEA:10064]
Member: methylenetetrahydrofolate reductase (NADH) (EC 1.5.1.54); methylenetetrahydrofolate reductase [NAD(P)H] (EC 1.5.1.20). Genes: metF (ICN82_19055, A0A8J6YYJ0)
  (6S)-5-methyl-5,6,7,8-tetrahydrofolate + NAD(+) = (6R)-5,10-methylene-5,6,7,8-tetrahydrofolate + NADH + H(+) [RHEA:19821]
Member: methylenetetrahydrofolate dehydrogenase (NADP(+)) (EC 1.5.1.5); methenyltetrahydrofolate cyclohydrolase (EC 3.5.4.9). Genes: folD (ICN82_17505, A0A8J7D0V3)
  (6R)-5,10-methylene-5,6,7,8-tetrahydrofolate + NADP(+) = (6R)-5,10-methenyltetrahydrofolate + NADPH [RHEA:22812]
  (6R)-5,10-methenyltetrahydrofolate + H2O = (6R)-10-formyltetrahydrofolate + H(+) [RHEA:23700]

Pathway: tetrahydrofolate interconversion (one-carbon metabolism) in Mangrovicoccus algicola.
